AGORA2 Aerococcus christensenii CCUG28831, a genome-scale metabolic model of Aerococcus christensenii CCUG28831: subsystems with one or two reactions

Benzoate degradation
1. 4-oxalocrotonate tautomerase, EC 5.3.2.6
   2-Hydroxymuconate <-> 4-Oxalocrotonate  (cytosol)
   Genes: AWM71_RS03685

Carbon fixation pathways in prokaryotes
1. 3-Hydroxypropionyl-CoA hydro-lyase
   3-hydroxypropanoyl-CoA(4-) <-> Water + acryloyl-CoA(4-)  (cytosol)
   Genes: AWM71_RS00205

Tryptophan metabolism
1. Acetyl Coenzyme A C-Acetyltransferase, EC 2.3.1.9
   2 Acetyl-CoA <-> Acetoacetyl-CoA + Coenzyme A  (cytosol)
   Genes: AWM71_RS00185 or AWM71_RS00185

Urea cycle
1. Acetylornithine deacetylase, reversible, EC 3.5.1.14, 3.5.1.16
   N(2)-acetyl-L-ornithine + Water <-> Acetate + Ornithine  (cytosol)
   Genes: AWM71_RS06130
2. L-Glutamate 5-Semialdehyde Dehydratase (Spontaneous)
   L-Glutamate 5-semialdehyde -> 1-Pyrroline-5-carboxylate + Water + proton  (cytosol)

Glutathione metabolism
1. Alanyl Aminopeptidase (Cys-Gly), EC 3.4.11.1, 3.4.11.2, 3.4.11.23, 3.4.13.-, 3.4.13.18
   L-cysteinylglycine + Water -> L-cysteine + Glycine  (cytosol)
   Genes: map or AWM71_RS02285 or (AWM71_RS00305 or AWM71_RS01850) or iadA
2. Gamma-glutamyltransferase, EC 2.3.2.2
   L-cysteinylglycine + L-glutamate -> Reduced glutathione + Water  (cytosol)

Ascorbate and aldarate metabolism
1. L-ascorbate 6-phosphate lactonase, EC 3.1.1.-
   L-ascorbate-6-phosphate + Water -> 3-keto-L-gulonate-6-phosphate + proton  (cytosol)
   Genes: ulaG or ulaG

Heme synthesis
1. Coproporphyrinogen Oxidase (O2 Required), EC 1.3.3.3
   Coproporphyrinogen III + 2 proton + O2 -> 2 Carbon dioxide + 2 Water + Protoporphyrinogen IX  (cytosol)
   Genes: hemW

Lysine metabolism
1. N-acetyl-L,L-diaminopimelate deacetylase, EC 3.5.1.47
   Water + N6-Acetyl-LL-2,6-diaminoheptanedioate <-> LL-2,6-Diaminoheptanedioate + Acetate  (cytosol)
   Genes: AWM71_RS01025
2. L-2-Amino-6-oxopimelate conversion to 2,3,4,5-Tetrahydrodipicolinate (spontaneous)
   L-2-Amino-6-oxopimelate -> Water + proton + 2,3,4,5-Tetrahydrodipicolinate  (cytosol)

Pyrimidine catabolism
1. DCMP Deaminase, EC 3.5.4.12
   dCMP + Water + proton <-> dUMP + Ammonium  (cytosol)
   Genes: AWM71_RS07590
2. DUTP Diphosphatase, EC 3.6.1.-, 3.6.1.23, 3.6.1.9
   dUTP + Water -> dUMP + proton + Diphosphate  (cytosol)
   Genes: AWM71_RS02960

tRNA Charging
1. Glutamyl-tRNA synthetase, EC 6.1.1.17
   ATP + L-glutamate + tRNA (Glu) -> AMP + L-Glutamyl-tRNA(Glu) + Diphosphate  (cytosol)
   Genes: gltX

Miscellaneous
1. Carboxylic Acid Dissociation, EC 4.2.1.1
   Carbon dioxide + Water <-> proton + Bicarbonate  (cytosol)

Biosynthesis of siderophore group nonribosomal peptides
1. isochorismatase, EC 3.3.2.1
   Water + Isochorismate -> 2,3-Dihydro-2,3-dihydroxybenzoate + Pyruvate  (cytosol)
   Genes: AWM71_RS02730

Oxidative phosphorylation
1. Inorganic Diphosphatase, EC 3.6.1.1
   Water + Diphosphate -> proton + 2 hydrogenphosphate  (cytosol)
   Genes: AWM71_RS07300

Pentose and glucuronate interconversions
1. L-ribulose-phosphate 4-epimerase, EC 5.1.3.4
   L-Ribulose 5-phosphate <-> D-xylulose 5-phosphate(2-)  (cytosol)
   Genes: araD or araD or AWM71_RS03820 or araD

Lipoate metabolism
1. RE1944, EC 2.3.1.65
   ATP + Lipoate <-> lipoyl-AMP(1-) + Diphosphate  (cytosol)
   Genes: AWM71_RS02320 or AWM71_RS04260 or AWM71_RS06380

Naphthalene degradation
1. Acetyl-CoA:acetoacetyl-CoA transferase, alpha subunit (EC 2.8.3.8), EC 2.8.3.-
   Naphthyl-2-methyl-succinic acid + Succinyl-CoA <-> Naphthyl-2-methyl-succinyl-CoA + Succinate  (cytosol)
   Genes: unknown gene and AWM71_RS00190

ROS detoxification
1. hydrogen peroxide reductase (thioredoxin), EC 1.11.1.7
   Hydrogen peroxide + Reduced thioredoxin -> 2 Water + Oxidized thioredoxin  (cytosol)
   Genes: AWM71_RS03510 or trxA

Others
1. Peptide-methionine thioredoxin-disulfide S-oxidoreductase
   Water + Peptide-L-methionine + Oxidized thioredoxin <-> Peptide-L-methionine (R)-S-oxide + Reduced thioredoxin  (cytosol)
   Genes: msrB

Sulfur metabolism
1. Thioredoxin reductase (EC 1.8.1.9)
   proton + Nicotinamide adenine dinucleotide phosphate - reduced + Oxidized thioredoxin <-> Nicotinamide adenine dinucleotide phosphate + Reduced thioredoxin  (cytosol)
   Genes: AWM71_RS01265 or AWM71_RS03505 or trxB

Tyrosine metabolism
1. Tyrosine Transaminase, EC 2.6.1.1, 2.6.1.5, 2.6.1.57, 2.6.1.9
   2-Oxoglutarate + L-tyrosine <-> 3-(4-hydroxyphenyl)pyruvate + L-glutamate  (cytosol)
   Genes: AWM71_RS04250 or AWM71_RS02150 or AWM71_RS01275

Unassigned
1. ATP:(R)-Glycerate 3-Phosphotransferase Ec:2.7.1.31
   ATP + D-glycerate -> 3-Phospho-D-glycerate + ADP + proton  (cytosol)
   Genes: AWM71_RS04980